D-glycero-D-manno-heptose 7-phosphate biosynthesis in Neisseria shayeganii 871

Class: Carbohydrate biosynthesis. Proteins placed by automatic annotation (unreviewed entries).

Sub-pathway: D-glycero-alpha-D-manno-heptose 7-phosphate and D-glycero-beta-D-manno-heptose 7-phosphate from sedoheptulose 7-phosphate
Step 1 of 1: D-sedoheptulose-7-phosphate isomerase (EC 5.3.1.28). Genes: gmhA2 (HMPREF9371_1104, G4CHL5)
  2 D-sedoheptulose 7-phosphate = D-glycero-alpha-D-manno-heptose 7-phosphate + D-glycero-beta-D-manno-heptose 7-phosphate [RHEA:27489]
